DUMP biosynthesis in Tilletiopsis washingtonensis

Class: Pyrimidine metabolism. Proteins placed by automatic annotation (unreviewed entries).

Sub-pathway: dUMP from dCTP (dUTP route)
Step 2 of 2: dUTP diphosphatase (EC 3.6.1.23). Genes: FA09DRAFT_328106 (A0A316ZEJ1)
  dUTP + H2O = dUMP + diphosphate + H(+) [RHEA:10248]
